A KEGG organism pathway
Organism: Brevibacillus choshinensis (Prokaryotes > Bacteria > Bacilli > Brevibacillus)
Derived from the reference map by orthology, which does not show that the pathway is active here.
Only part of this genome's gene assignments is listed here.

## Reactions
- D-Glucose 1-phosphate => dTDP-glucose. dTTP + D-Glucose 1-phosphate <=> Diphosphate + dTDP-glucose (R02328, EC 2.7.7.24). Catalysed by glucose-1-phosphate thymidylyltransferase: JNE38_13030.
- dTDP-4-dehydro-beta-L-rhamnose => dTDP-L-rhamnose. dTDP-L-rhamnose + NADP+ <=> dTDP-4-dehydro-beta-L-rhamnose + NADPH + H+ (R02777, EC 1.1.1.133). Catalysed by dTDP-4-dehydrorhamnose reductase: JNE38_23285.

Name of this pathway: Polyketide sugar unit biosynthesis - Brevibacillus choshinensis
KEGG pathway bchs00523
Class: Metabolism > Metabolism of terpenoids and polyketides
